Pathway: Taurine and hypotaurine metabolism - Kibdelosporangium phytohabitans
KEGG pathway kphy00430
Organism: Kibdelosporangium phytohabitans (Prokaryotes > Bacteria > Actinomycetota > Kibdelosporangium)
The steps and any description are KEGG's general ones. This genome's genes are matched to them by orthology.
Class: Metabolism > Metabolism of other amino acids

## Reactions
- Acetyl phosphate <=> Acetate. ATP + Acetate <=> ADP + Acetyl phosphate (R00315, EC 2.7.2.1). Catalysed by acetate kinase: AOZ06_20770.
- L-Cysteate => Taurine. L-Cysteate <=> Taurine + CO2 (R01682, EC 4.1.1.15). Catalysed by glutamate decarboxylase: AOZ06_10750, AOZ06_46560.
- L-Glutamate => 2-Oxoglutarate. L-Glutamate + NAD+ + H2O <=> 2-Oxoglutarate + Ammonia + NADH + H+ (R00243, EC 1.4.1.2). Catalysed by glutamate dehydrogenase: AOZ06_11265.
- Taurine => 5-L-Glutamyl-taurine. (5-L-Glutamyl)-peptide + Taurine <=> Peptide + 5-L-Glutamyl-taurine (R01687, EC 2.3.2.2). Catalysed by gamma-glutamyltranspeptidase / glutathione hydrolase: AOZ06_00390, AOZ06_30910, AOZ06_36595.
- Taurine => Aminoacetaldehyde + Sulfite. Taurine + 2-Oxoglutarate + Oxygen <=> Sulfite + Aminoacetaldehyde + Succinate + CO2 (R05320, EC 1.14.11.17). Catalysed by taurine dioxygenase: AOZ06_30810.
- L-Alanine <=> Pyruvate. L-Alanine + NAD+ + H2O <=> Pyruvate + Ammonia + NADH + H+ (R00396, EC 1.4.1.1). Catalysed by alanine dehydrogenase: AOZ06_47685.
- 3-Sulfino-L-alanine => Hypotaurine. 3-Sulfino-L-alanine <=> Hypotaurine + CO2 (R02466, EC 4.1.1.15). Catalysed by glutamate decarboxylase: AOZ06_10750, AOZ06_46560.

## Compounds on the reference map, across all species
Pyruvate; Acetyl-CoA; L-Glutamate; 2-Oxoglutarate; Acetate; L-Alanine; Acetaldehyde; Sulfite; L-Cysteine; Acetyl phosphate; Taurine; L-Cysteate; Hypotaurine; Sulfoacetaldehyde; 3-Sulfino-L-alanine; Cysteamine; Taurocyamine; N-Phosphotaurocyamine; Taurocholate; 2-Hydroxyethanesulfonate; 5-L-Glutamyl-taurine; Aminoacetaldehyde; Sulfoacetate; Sulfoacetyl-CoA

## Related pathways
- Cysteine and methionine metabolism; Cyanoamino acid metabolism; Glutathione metabolism; Pyruvate metabolism; Sulfur metabolism
